# RNA processing > RNA modification > tRNA methylation > tRNA cytidine-methyltransferase (TRM4)

Organism: Oropetium thomaeum
Source: MapMan bin assignment (PLAZA 5.0)

Genes assigned to this bin (2):
- Ot_Chr1_g20980
- Ot_Chr9_g20356

Identifier: 16.5.7.9
Parent bin: RNA processing > RNA modification > tRNA methylation
